One subsystem of Path2Models BMID000000141088, a genome-scale metabolic model of Caenorhabditis briggsae: 13 reactions and 25 genes.
The model assigns no subsystems; reactions are grouped by the KEGG pathway of their KEGG reaction, so a group may be only a fragment of its pathway. Arrows are two-way because the pipeline did not curate directions.

1. ATP:(R)-glycerate 3-phosphotransferase, EC 2.7.1.31
   H(+) + 3-phospho-D-glycerate + ADP ⇌ D-glycerate + ATP  (intracellular)
   Genes: CBG15194

2. D-Glyceraldehyde:NAD+ oxidoreductase, EC 1.2.1.3
   H2O + D-glyceraldehyde + NAD(+) ⇌ 2 H(+) + NADH(2-) + D-glycerate  (intracellular)
   Genes: CBG09070 or CBG09190 or CBG18932 or CBG23008

3. Glycerol:NAD+ oxidoreductase, EC 1.1.1.1, 1.1.1.2, 1.1.1.21, 1.1.1.6, 1.1.1.72
   H(+) + NADH(2-) + D-glyceraldehyde ⇌ NAD(+) + alditol  (intracellular)
   Genes: CBG20740

4. ATP:glycerol 3-phosphotransferase, EC 2.7.1.30
   H(+) + sn-glycerol 3-phosphate(2-) + ADP ⇌ ATP + alditol  (intracellular)
   Genes: CBG18455

5. Glycerol:NADP+ oxidoreductase, EC 1.1.1.1, 1.1.1.2, 1.1.1.21, 1.1.1.72
   H(+) + D-glyceraldehyde + NADPH ⇌ NADP(+) + alditol  (intracellular)
   Genes: CBG20740

6. sn-glycerol-3-phosphate phosphohydrolase, EC 3.1.3.21
   H2O + sn-glycerol 3-phosphate(2-) ⇌ alditol + phosphate  (intracellular)
   Genes: CBG18455

7. acyl-CoA:1,2-diacyl-sn-glycerol O-acyltransferase, EC 2.3.1.20
   CoA + a triacylglycerol ⇌ acyl-CoA + 1,2-diacyl-sn-glycerol  (intracellular)
   Genes: CBG23107

8. 1,2-diacyl-sn-glycerol 3-phosphate phosphohydrolase, EC 3.1.3.4, 3.1.3.81
   1,2-diacyl-sn-glycerol + phosphate ⇌ a 1,2-diacylglycerol-3-phosphate + H2O  (intracellular)
   Genes: CBG11512 or CBG18435 or CBG02659 or CBG03505 or CBG06804 or CBG08078 or CBG14478

9. acyl-CoA:1-acyl-sn-glycerol-3-phosphate 2-O-acyltransferase, EC 2.3.1.51
   a 1,2-diacylglycerol-3-phosphate + CoA ⇌ 1-acyl-sn-glycerol 3-phosphate + acyl-CoA  (intracellular)
   Genes: CBG00365 or CBG04832 or CBG14799 or CBG16005 or CBG18940 or CBG18941

10. acyl-CoA:sn-glycerol-3-phosphate 1-O-acyltransferase, EC 2.3.1.15
   CoA + 1-acyl-sn-glycerol 3-phosphate ⇌ acyl-CoA + sn-glycerol 3-phosphate(2-)  (intracellular)
   Genes: CBG09390 or CBG14100 or CBG17209

11. ATP:1,2-diacylglycerol 3-phosphotransferase, EC 2.7.1.107
   H(+) + a 1,2-diacylglycerol-3-phosphate + ADP ⇌ ATP + 1,2-diacyl-sn-glycerol  (intracellular)
   Genes: CBG02659 or CBG03505 or CBG06804 or CBG08078 or CBG14478 or CBG11512 or CBG18435

12. triacylglycerol acylhydrolase, EC 3.1.1.3, 3.1.1.34, 3.1.1.79
   H2O + a triacylglycerol ⇌ H(+) + 1,2-diacyl-sn-glycerol + fatty acid anion  (intracellular)
   Genes: CBG23107

13. ATP:glycerone phosphotransferase, EC 2.7.1.29
   H(+) + ADP + glycerone phosphate ⇌ ATP + glycerone  (intracellular)
   Genes: CBG06637

Genes: CBG15194, CBG23107, CBG11512, CBG18435, CBG02659, CBG03505, CBG06804, CBG08078, CBG14478, CBG00365, CBG04832, CBG14799, CBG16005, CBG18940, CBG18941, CBG09390, CBG14100, CBG17209, CBG06637, CBG18455, CBG20740, CBG09070, CBG09190, CBG18932, CBG23008

Subsystem: Glycerolipid metabolism